Plastoquinone biosynthesis in Selaginella moellendorffii

Organism: Selaginella moellendorffii. PlantSEED functional roles with their genes and reactions; genes were assigned by protein similarity to curated Arabidopsis enzymes.

Aspartate aminotransferase (EC 2.6.1.1)
  genes: 184818, 403682, 173087, 143343
  2-Oxoglutarate + L-Tyrosine <=> L-Glutamate + p-hydroxyphenylpyruvate
  2-Oxoglutarate + L-Phenylalanine <=> L-Glutamate + Phenylpyruvate
  2-Oxoglutarate + L-Aspartate <=> L-Glutamate + Oxaloacetate
Histidinol-phosphate aminotransferase (EC 2.6.1.9)
  genes: 86787
  2-Oxoglutarate + L-histidinol-phosphate <=> L-Glutamate + imidazole acetol-phosphate
  2-Oxoglutarate + L-Tyrosine <=> L-Glutamate + p-hydroxyphenylpyruvate
Tyrosine aminotransferase (EC 2.6.1.5)
  genes: 139117
  2-Oxoglutarate + L-Tyrosine <=> L-Glutamate + p-hydroxyphenylpyruvate
4-hydroxyphenylpyruvate dioxygenase (EC 1.13.11.27)
  genes: 91092, 165961
  O2 + p-hydroxyphenylpyruvate => CO2 + Homogentisate
Homogentisate solanesyltransferase (EC 2.5.-)
  genes: 110629
  H+ + Homogentisate + Solanesyl diphosphate => CO2 + PPi + 2-Methyl-6-solanyl-1,4-benzoquinol
2-methyl-6-solanyl-1,4-benzoquinone methyltransferase, eukaryotic type
  genes: 230434
  S-Adenosyl-L-methionine + 2-Methyl-6-solanyl-1,4-benzoquinol <=> S-Adenosyl-homocysteine + H+ + Plastoquinol-9
Solanesyl diphosphate synthase (EC 2.5.1.85)
  genes: 177791, 415177
  Isopentenyldiphosphate + pendp => PPi + all-trans-Hexaprenyl diphosphate
  Isopentenyldiphosphate + Geranylgeranyl diphosphate => PPi + pendp
  Isopentenyldiphosphate + Solanesyl diphosphate => PPi + all trans Decaprenyl diphosphate
  Isopentenyldiphosphate + Farnesylfarnesylgeraniol => PPi + Solanesyl diphosphate
  Isopentenyldiphosphate + Farnesyldiphosphate => PPi + Geranylgeranyl diphosphate
  Isopentenyldiphosphate + all-trans-Heptaprenyl diphosphate => PPi + Farnesylfarnesylgeraniol
  Isopentenyldiphosphate + all-trans-Hexaprenyl diphosphate => PPi + all-trans-Heptaprenyl diphosphate

Class: Cofactors

MetaCyc pathways covered: plastoquinol-9 biosynthesis I; 4-hydroxyphenylpyruvate biosynthesis